Oxidative phosphorylation in Marinobacter antarcticus

Class: Energy metabolism. Proteins placed by automatic annotation (unreviewed entries).

Member: cytochrome-c oxidase (EC 7.1.1.9). Genes: SAMN05216369_0497 (A0A1M6PU66), SAMN05216369_2010 (A0A1M6SE81)
  4 Fe(II)-[cytochrome c] + O2 + 8 H(+)(in) = 4 Fe(III)-[cytochrome c] + 2 H2O + 4 H(+)(out) [RHEA:11436]
Other members. Genes: SAMN05216369_2007 (A0A1M6SDZ3)
